Organism: Elizabethkingia meningoseptica. Proteins placed by automatic annotation (unreviewed entries).

Member: dTDP-4-dehydrorhamnose 3,5-epimerase (EC 5.1.3.13). Genes: BMF97_14995 (A0A1T3FHC7)
  dTDP-4-dehydro-6-deoxy-alpha-D-glucose = dTDP-4-dehydro-beta-L-rhamnose [RHEA:16969]
Member: dTDP-4-dehydrorhamnose reductase (EC 1.1.1.133). Genes: BMF97_16830 (A0A1T3F1P8), BMF97_11865 (A0A1T3JGB8)
  dTDP-beta-L-rhamnose + NADP(+) = dTDP-4-dehydro-beta-L-rhamnose + NADPH + H(+) [RHEA:21796]

Pathway: dTDP-L-rhamnose biosynthesis (carbohydrate biosynthesis) in Elizabethkingia meningoseptica.
